Glycine, serine and threonine metabolism in Pararhodospirillum photometricum DSM 122
Subsystem of EMBL GEMs Pararhodospirillum photometricum DSM 122, a genome-scale metabolic model of Pararhodospirillum photometricum DSM 122. It holds 6 reactions and 1 gene.
The model file names no subsystems; reactions are grouped by the subsystem or pathway that their identifiers have in BiGG, VMH, KEGG or MetaCyc, so a group may be only a fragment of its pathway.

- Betaine aldehyde + H2O + NAD+ => Glycine betaine + 2 H+ + NADH in the cytosol. Betaine-aldehyde dehydrogenase (EC 1.2.1.8), no gene assigned.
- Glycine betaine + L-Homocysteine => L-Methionine + N,N-Dimethylglycine in the cytosol. Betaine-homocysteine S-methyltransferase (EC 2.1.1.5), no gene assigned.
- FAD + H2O + N,N-Dimethylglycine <=> FADH2 + Formaldehyde + Sarcosine in the cytosol. DMGDH, no gene assigned.
- Hydrogen sulfide + L-Serine => L-Cysteine + H2O in the cytosol. L-cysteine (EC 4.2.1.22), encoded by WP_014416085.1.
- Glycine + H+ + Lipoylprotein => CO2 + S Aminomethyldihydrolipoylprotein in the cytosol. Glycine-cleavage complex (EC 1.4.4.2), no gene assigned.
- NAD+ + Dihydrolipoyl carrier protein LarG => H+ + NADH + Lipoyl carrier protein LarG in the cytosol. Dihydrolipoamide dehydrogenase, no gene assigned.